23S rRNA modification in Cuniculiplasma divulgatum PM4 JCM 30641

Genome GCF_900090055.1 (Thermoplasmatota); 1 of 12 orthologous groups present.

- RlmE, 23S rRNA U2552 (ribose-2'-O)-methylase RlmE/FtsJ (COG0293; EC 2.1.1.166): CPM_RS01890 (WP_021789108.1, 195 aa)
  uridine(2552) in 23S rRNA + S-adenosyl-L-methionine = 2'-O-methyluridine(2552) in 23S rRNA + S-adenosyl-L-homocysteine + H(+)
Not found in this genome: RlmF (COG3129), RlmH (COG1576), RlmJ (COG2961), RlmK (COG1092), RlmL (COG0116), RlmM (COG2933), RlmN (COG0820), RlhA (COG0826), RluA (COG0564), MrnC (COG1939), YhaM (COG3481)
